# PLXNA2
Organism: Macaca mulatta

Ligands in cell-cell communication lists:
- SEMA3A: listed by ConnectomeDB2025; inferred from the human pair; PMID 11239433, 23104057
- SEMA3B: listed by ConnectomeDB2025; inferred from the human pair; PMID 25335892
- SEMA3F: listed by ConnectomeDB2025; inferred from the human pair; PMID 11239433
- SEMA5A: listed by ConnectomeDB2025; inferred from the human pair; PMID 25313870
- SEMA6A: listed by ConnectomeDB2025; inferred from the human pair; PMID 18327254, 25335892
- SEMA6B: listed by ConnectomeDB2025; inferred from the human pair; PMID 25209245